One subsystem of EMBL GEMs Flavobacterium antarcticum DSM 19726, a genome-scale metabolic model of Flavobacterium antarcticum DSM 19726: 16 reactions and 8 genes.
The model file names no subsystems; reactions are grouped by the subsystem or pathway that their identifiers have in BiGG, VMH, KEGG or MetaCyc, so a group may be only a fragment of its pathway.

1. Lysine oxygenase, EC 1.13.12.2
   L-Lysine + O2 => CO2 + H+ + H2O + 5-Aminopentanamide  (cytosol)

2. APENTAMAH, EC 3.5.1.30
   H2O + 5-Aminopentanamide => 5-Aminopentanoate + Ammonia  (cytosol)
   Genes: WP_022829166.1

3. 5-aminopentanoate:2-oxoglutarate aminotransferase, EC 2.6.1.48
   2-Oxoglutarate + 5-Aminopentanoate <=> L-Glutamate + 5-Oxopentanoate  (cytosol)

4. 2 aminoadipate transaminase, EC 2.6.1.39
   L-Glutamate + 2 Oxoadipate <=> 2-Oxoglutarate + L 2 Aminoadipate  (cytosol)

5. D Lysine2 oxoglutarate aminotransferase
   2-Oxoglutarate + D-Lysine <=> D-Glutamate + 6-Amino-2-oxohexanoate  (cytosol)

6. PPD2CSPp spontaneous cyclization reaction
   6-Amino-2-oxohexanoate <=> H2O + Delta1-Piperideine-2-carboxylate  (cytosol)

7. L PipecolateNADP 2 oxidoreductase, EC 1.5.1.21
   H+ + Nicotinamide adenine dinucleotide phosphate - reduced + Delta1-Piperideine-2-carboxylate => Nicotinamide adenine dinucleotide phosphate + L-Pipecolate  (cytosol)

8. L Pipecolateoxygen 1 6 oxidoreductase, EC 1.5.3.7
   O2 + L-Pipecolate => H+ + Hydrogen peroxide + 2,3,4,5-Tetrahydropyridine-2-carboxylate  (cytosol)

9. AAPSAS, EC 1.2.1.31, 1.4.1.18
   H+ + H2O + 2,3,4,5-Tetrahydropyridine-2-carboxylate <=> L 2 Aminoadipate 6 semialdehyde  (cytosol)

10. L-aminoadipate-semialdehyde dehydrogenase (NADH), EC 1.2.1.31
   H2O + Nicotinamide adenine dinucleotide + L 2 Aminoadipate 6 semialdehyde => 2 H+ + Nicotinamide adenine dinucleotide - reduced + L 2 Aminoadipate  (cytosol)
   Genes: WP_022828882.1

11. Glutarate-semialdehyde:NAD+ oxidoreductase, EC 1.2.1.20
   H2O + Nicotinamide adenine dinucleotide + 5-Oxopentanoate => 2 H+ + Nicotinamide adenine dinucleotide - reduced + Glutarate  (cytosol)
   Genes: WP_022827268.1 or WP_026704702.1

12. Glutaryl-CoA synthetase, EC 6.2.1.6
   ATP + Coenzyme A + Glutarate => ADP + Phosphate + Glutaryl-CoA  (cytosol)
   Genes: WP_022828046.1

13. Glutaryl-CoA dehydrogenase (citosol), EC 1.3.99.7
   Flavin adenine dinucleotide oxidized + H+ + Glutaryl-CoA => Crotonoyl-CoA + CO2 + Flavin adenine dinucleotide reduced  (cytosol)
   Genes: WP_022827488.1

14. Lysine racemase, EC 5.1.1.9
   L-Lysine <=> D-Lysine  (cytosol)

15. 2 Oxoadipatelipoamde 2 oxidoreductase decarboxylating and acceptor succinylating, EC 1.2.4.2
   H+ + 2 Oxoadipate + Lipoamide => CO2 + S-Glutaryldihydrolipoamide  (cytosol)
   Genes: WP_022827586.1

16. Glutaryl CoAdihydrolipoamide S succinyltransferase, EC 2.3.1.61
   Coenzyme A + S-Glutaryldihydrolipoamide => Dihydrolipoamide + Glutaryl-CoA  (cytosol)
   Genes: WP_022827587.1

Subsystem: Lysine metabolism